Organism: Fragaria vesca
Source: MapMan bin assignment (PLAZA 5.0)

Genes assigned to this bin (4):
FvH4_1g28790, FvH4_3g00390, FvH4_3g31260, FvH4_6g40620

MapMan bin: Multi-process regulation > SnRK1-kinase regulatory system > SnRK1 protein kinase complex > regulatory subunit beta
Identifier: 27.3.1.2
Parent bin: Multi-process regulation > SnRK1-kinase regulatory system > SnRK1 protein kinase complex
